Protein modification > acetylation
Durio zibethinus, MapMan bin assignment (PLAZA 5.0)

Identifier: 18.2
Parent bin: Protein modification
Child terms with annotated genes: Protein modification > acetylation > NatA N-terminal acetylase complex (4); Protein modification > acetylation > NatB N-terminal acetylase complex (3); Protein modification > acetylation > NatC N-terminal acetylase complex (5); Protein modification > acetylation > N-terminal acetylase (NatD) (1); Protein modification > acetylation > N-terminal acetylase (NatE) (2); Protein modification > acetylation > N-terminal acetylase (NAA70) (2); Protein modification > acetylation > N-terminal acetylase (NAA60) (3)

Protein modification > acetylation > NatA N-terminal acetylase complex (4):
Duzib133G1108, Duzib138G1825, Duzib192G1045, Duzib235G0335

Protein modification > acetylation > NatB N-terminal acetylase complex (3):
- Duzib168G1610
- Duzib138G0620
- Duzib211G0381

Protein modification > acetylation > NatC N-terminal acetylase complex (5):
Duzib187G1607, Duzib187G0353, Duzib264G0796, Duzib168G1818, Duzib150G0407

Protein modification > acetylation > N-terminal acetylase (NatD) (1):
Duzib264G1108

Protein modification > acetylation > N-terminal acetylase (NatE) (2):
Duzib187G0288, Duzib150G1379

Protein modification > acetylation > N-terminal acetylase (NAA70) (2):
Duzib128G0305 Duzib114G0372

Protein modification > acetylation > N-terminal acetylase (NAA60) (3):
- Duzib128G1067
- Duzib106G0609
- Duzib177G1199
